A KEGG organism pathway
Organism: Virgibacillus phasianinus (Prokaryotes > Bacteria > Bacilli > Virgibacillus)
Derived from the reference map by orthology, which does not show that the pathway is active here.

[Reactions]
  D-Ribose 5-phosphate + D-Glyceraldehyde 3-phosphate + L-Glutamine => Pyridoxal phosphate. D-Ribose 5-phosphate + D-Glyceraldehyde 3-phosphate + L-Glutamine <=> Pyridoxal phosphate + L-Glutamate + 3 H2O + Orthophosphate (R10089, EC 4.3.3.6). Catalysed by pyridoxal 5'-phosphate synthase pdxS subunit: CFK37_06085; pyridoxal 5'-phosphate synthase pdxT subunit: CFK37_06080.
  O-Phospho-4-hydroxy-L-threonine => 4-Hydroxy-L-threonine. O-Phospho-4-hydroxy-L-threonine + H2O <=> 4-Hydroxy-L-threonine + Orthophosphate (R05086, EC 4.2.3.1). Catalysed by threonine synthase: CFK37_17140, CFK37_17285.
  Pyridoxal => Pyridoxal phosphate. ATP + Pyridoxal <=> ADP + Pyridoxal phosphate (R00174, EC 2.7.1.35). Catalysed by pyridoxine kinase: thiD (CFK37_04035).
  Pyridoxine => Pyridoxine phosphate. ATP + Pyridoxine <=> ADP + Pyridoxine phosphate (R01909, EC 2.7.1.35). Catalysed by pyridoxine kinase: thiD.
  Pyridoxamine => Pyridoxamine phosphate. ATP + Pyridoxamine <=> ADP + Pyridoxamine phosphate (R02493, EC 2.7.1.35). Catalysed by pyridoxine kinase: thiD.

This pathway is Vitamin B6 metabolism - Virgibacillus phasianinus.
KEGG pathway vil00750
Class: Metabolism > Metabolism of cofactors and vitamins

[Modules complete in this genome]
  Pyridoxal phosphate biosynthesis, R5P + glyceraldehyde-3P + glutamine => pyridoxal-P (M00916)
